# Fatty acid biosynthesis - Serratia ureilytica
KEGG pathway suri00061
Organism: Serratia ureilytica (Prokaryotes > Bacteria > Enterobacteria > Serratia)
Derived from the reference map by orthology, which does not show that the pathway is active here.
Class: Metabolism > Lipid metabolism

## Fatty acid biosynthesis, elongation (module M00083, complete in this genome)
1. Acetyl-[acyl-carrier protein] + Malonyl-[acyl-carrier protein] => Acetoacetyl-[acp]. Acetyl-[acyl-carrier protein] + Malonyl-[acyl-carrier protein] <=> Acetoacetyl-[acp] + CO2 + Acyl-carrier protein (R04355, EC 2.3.1.179, 2.3.1.41). Catalysed by 3-oxoacyl-[acyl-carrier-protein] synthase I: fabB (J0X03_06665); 3-oxoacyl-[acyl-carrier-protein] synthase II: J0X03_04065, fabF (J0X03_14400), fabF (J0X03_15040).
2. Acetoacetyl-[acp] <=> (3R)-3-Hydroxybutanoyl-[acyl-carrier protein]. (3R)-3-Hydroxybutanoyl-[acyl-carrier protein] + NADP+ <=> Acetoacetyl-[acp] + NADPH + H+ (R04533, EC 1.1.1.100). Catalysed by 3-oxoacyl-[acyl-carrier protein] reductase: J0X03_02100, J0X03_04775, J0X03_08800, fabG (J0X03_14410), J0X03_21090.
3. (3R)-3-Hydroxybutanoyl-[acyl-carrier protein] <=> But-2-enoyl-[acyl-carrier protein]. (3R)-3-Hydroxybutanoyl-[acyl-carrier protein] <=> But-2-enoyl-[acyl-carrier protein] + H2O (R04428, EC 4.2.1.59). Catalysed by 3-hydroxyacyl-[acyl-carrier protein] dehydratase / trans-2-decenoyl-[acyl-carrier protein] isomerase: fabA (J0X03_15030); 3-hydroxyacyl-[acyl-carrier-protein] dehydratase: fabZ (J0X03_04505), fabZ (J0X03_12080).
4. But-2-enoyl-[acyl-carrier protein] <=> Butyryl-[acp]. Butyryl-[acp] + NAD+ <=> But-2-enoyl-[acyl-carrier protein] + NADH + H+ (R04429, EC 1.3.1.9). Catalysed by enoyl-[acyl-carrier protein] reductase / trans-2-enoyl-CoA reductase (NAD+): J0X03_14135.
5. Butyryl-[acp] + Malonyl-[acyl-carrier protein] => 3-Oxohexanoyl-[acp]. Butyryl-[acp] + Malonyl-[acyl-carrier protein] <=> 3-Oxohexanoyl-[acp] + CO2 + Acyl-carrier protein (R04952, EC 2.3.1.179, 2.3.1.41). Catalysed by 3-oxoacyl-[acyl-carrier-protein] synthase I: fabB; 3-oxoacyl-[acyl-carrier-protein] synthase II: J0X03_04065, fabF.
6. 3-Oxohexanoyl-[acp] <=> (3R)-3-Hydroxyhexanoyl-[acyl-carrier protein]. (3R)-3-Hydroxyhexanoyl-[acyl-carrier protein] + NADP+ <=> 3-Oxohexanoyl-[acp] + NADPH + H+ (R04953, EC 1.1.1.100). Catalysed by 3-oxoacyl-[acyl-carrier protein] reductase: J0X03_02100, J0X03_04775, J0X03_08800, fabG, J0X03_21090.
7. (3R)-3-Hydroxyhexanoyl-[acyl-carrier protein] <=> trans-Hex-2-enoyl-[acp]. (3R)-3-Hydroxyhexanoyl-[acyl-carrier protein] <=> trans-Hex-2-enoyl-[acp] + H2O (R04954, EC 4.2.1.59). Catalysed by 3-hydroxyacyl-[acyl-carrier protein] dehydratase / trans-2-decenoyl-[acyl-carrier protein] isomerase: fabA; 3-hydroxyacyl-[acyl-carrier-protein] dehydratase: fabZ.
8. trans-Hex-2-enoyl-[acp] <=> Hexanoyl-[acp]. Hexanoyl-[acp] + NAD+ <=> trans-Hex-2-enoyl-[acp] + NADH + H+ (R04955, EC 1.3.1.9). Catalysed by enoyl-[acyl-carrier protein] reductase / trans-2-enoyl-CoA reductase (NAD+): J0X03_14135.
9. Hexanoyl-[acp] + Malonyl-[acyl-carrier protein] => 3-Oxooctanoyl-[acp]. Hexanoyl-[acp] + Malonyl-[acyl-carrier protein] <=> 3-Oxooctanoyl-[acp] + CO2 + Acyl-carrier protein (R04957, EC 2.3.1.179, 2.3.1.41). Catalysed by 3-oxoacyl-[acyl-carrier-protein] synthase I: fabB; 3-oxoacyl-[acyl-carrier-protein] synthase II: J0X03_04065, fabF.
10. 3-Oxooctanoyl-[acp] <=> (3R)-3-Hydroxyoctanoyl-[acyl-carrier protein]. (3R)-3-Hydroxyoctanoyl-[acyl-carrier protein] + NADP+ <=> 3-Oxooctanoyl-[acp] + NADPH + H+ (R04536, EC 1.1.1.100). Catalysed by 3-oxoacyl-[acyl-carrier protein] reductase: J0X03_02100, J0X03_04775, J0X03_08800, fabG, J0X03_21090.
11. (3R)-3-Hydroxyoctanoyl-[acyl-carrier protein] <=> trans-Oct-2-enoyl-[acp]. (3R)-3-Hydroxyoctanoyl-[acyl-carrier protein] <=> trans-Oct-2-enoyl-[acp] + H2O (R04537, EC 4.2.1.59). Catalysed by 3-hydroxyacyl-[acyl-carrier protein] dehydratase / trans-2-decenoyl-[acyl-carrier protein] isomerase: fabA; 3-hydroxyacyl-[acyl-carrier-protein] dehydratase: fabZ.
12. trans-Oct-2-enoyl-[acp] <=> Octanoyl-[acp]. Octanoyl-[acp] + NAD+ <=> trans-Oct-2-enoyl-[acp] + NADH + H+ (R04958, EC 1.3.1.9). Catalysed by enoyl-[acyl-carrier protein] reductase / trans-2-enoyl-CoA reductase (NAD+): J0X03_14135.
13. Octanoyl-[acp] + Malonyl-[acyl-carrier protein] => 3-Oxodecanoyl-[acp]. Octanoyl-[acp] + Malonyl-[acyl-carrier protein] <=> 3-Oxodecanoyl-[acp] + CO2 + Acyl-carrier protein (R04960, EC 2.3.1.179, 2.3.1.41). Catalysed by 3-oxoacyl-[acyl-carrier-protein] synthase I: fabB; 3-oxoacyl-[acyl-carrier-protein] synthase II: J0X03_04065, fabF.
14. 3-Oxodecanoyl-[acp] <=> (3R)-3-Hydroxydecanoyl-[acyl-carrier protein]. (3R)-3-Hydroxydecanoyl-[acyl-carrier protein] + NADP+ <=> 3-Oxodecanoyl-[acp] + NADPH (R04534, EC 1.1.1.100). Catalysed by 3-oxoacyl-[acyl-carrier protein] reductase: J0X03_02100, J0X03_04775, J0X03_08800, fabG, J0X03_21090.
15. (3R)-3-Hydroxydecanoyl-[acyl-carrier protein] <=> trans-Dec-2-enoyl-[acp]. (3R)-3-Hydroxydecanoyl-[acyl-carrier protein] <=> trans-Dec-2-enoyl-[acp] + H2O (R04535, EC 4.2.1.59). Catalysed by 3-hydroxyacyl-[acyl-carrier protein] dehydratase / trans-2-decenoyl-[acyl-carrier protein] isomerase: fabA; 3-hydroxyacyl-[acyl-carrier-protein] dehydratase: fabZ.
16. trans-Dec-2-enoyl-[acp] <=> Decanoyl-[acp]. Decanoyl-[acp] + NAD+ <=> trans-Dec-2-enoyl-[acp] + NADH + H+ (R04961, EC 1.3.1.9). Catalysed by enoyl-[acyl-carrier protein] reductase / trans-2-enoyl-CoA reductase (NAD+): J0X03_14135.
17. Decanoyl-[acp] + Malonyl-[acyl-carrier protein] => 3-Oxododecanoyl-[acp]. Decanoyl-[acp] + Malonyl-[acyl-carrier protein] <=> 3-Oxododecanoyl-[acp] + CO2 + Acyl-carrier protein (R04963, EC 2.3.1.179, 2.3.1.41). Catalysed by 3-oxoacyl-[acyl-carrier-protein] synthase I: fabB; 3-oxoacyl-[acyl-carrier-protein] synthase II: J0X03_04065, fabF.
18. 3-Oxododecanoyl-[acp] <=> (3R)-3-Hydroxydodecanoyl-[acyl-carrier protein]. (3R)-3-Hydroxydodecanoyl-[acyl-carrier protein] + NADP+ <=> 3-Oxododecanoyl-[acp] + NADPH + H+ (R04964, EC 1.1.1.100). Catalysed by 3-oxoacyl-[acyl-carrier protein] reductase: J0X03_02100, J0X03_04775, J0X03_08800, fabG, J0X03_21090.
19. (3R)-3-Hydroxydodecanoyl-[acyl-carrier protein] <=> trans-Dodec-2-enoyl-[acp]. (3R)-3-Hydroxydodecanoyl-[acyl-carrier protein] <=> trans-Dodec-2-enoyl-[acp] + H2O (R04965, EC 4.2.1.59). Catalysed by 3-hydroxyacyl-[acyl-carrier protein] dehydratase / trans-2-decenoyl-[acyl-carrier protein] isomerase: fabA; 3-hydroxyacyl-[acyl-carrier-protein] dehydratase: fabZ.
20. trans-Dodec-2-enoyl-[acp] <=> Dodecanoyl-[acyl-carrier protein]. Dodecanoyl-[acyl-carrier protein] + NAD+ <=> trans-Dodec-2-enoyl-[acp] + NADH + H+ (R04724, EC 1.3.1.9). Catalysed by enoyl-[acyl-carrier protein] reductase / trans-2-enoyl-CoA reductase (NAD+): J0X03_14135.
21. Dodecanoyl-[acyl-carrier protein] + Malonyl-[acyl-carrier protein] => 3-Oxotetradecanoyl-[acp]. Dodecanoyl-[acyl-carrier protein] + Malonyl-[acyl-carrier protein] <=> 3-Oxotetradecanoyl-[acp] + CO2 + Acyl-carrier protein (R04726, EC 2.3.1.179, 2.3.1.41). Catalysed by 3-oxoacyl-[acyl-carrier-protein] synthase I: fabB; 3-oxoacyl-[acyl-carrier-protein] synthase II: J0X03_04065, fabF.
22. 3-Oxotetradecanoyl-[acp] <=> (3R)-3-Hydroxytetradecanoyl-[acyl-carrier protein]. (3R)-3-Hydroxytetradecanoyl-[acyl-carrier protein] + NADP+ <=> 3-Oxotetradecanoyl-[acp] + NADPH + H+ (R04566, EC 1.1.1.100). Catalysed by 3-oxoacyl-[acyl-carrier protein] reductase: J0X03_02100, J0X03_04775, J0X03_08800, fabG, J0X03_21090.
23. (3R)-3-Hydroxytetradecanoyl-[acyl-carrier protein] <=> trans-Tetradec-2-enoyl-[acp]. (3R)-3-Hydroxytetradecanoyl-[acyl-carrier protein] <=> trans-Tetradec-2-enoyl-[acp] + H2O (R04568, EC 4.2.1.59). Catalysed by 3-hydroxyacyl-[acyl-carrier protein] dehydratase / trans-2-decenoyl-[acyl-carrier protein] isomerase: fabA; 3-hydroxyacyl-[acyl-carrier-protein] dehydratase: fabZ.
24. trans-Tetradec-2-enoyl-[acp] <=> Tetradecanoyl-[acp]. Tetradecanoyl-[acp] + NAD+ <=> trans-Tetradec-2-enoyl-[acp] + NADH + H+ (R04966, EC 1.3.1.9). Catalysed by enoyl-[acyl-carrier protein] reductase / trans-2-enoyl-CoA reductase (NAD+): J0X03_14135.
25. Tetradecanoyl-[acp] + Malonyl-[acyl-carrier protein] => 3-Oxohexadecanoyl-[acp]. Tetradecanoyl-[acp] + Malonyl-[acyl-carrier protein] <=> 3-Oxohexadecanoyl-[acp] + CO2 + Acyl-carrier protein (R04968, EC 2.3.1.179, 2.3.1.41). Catalysed by 3-oxoacyl-[acyl-carrier-protein] synthase I: fabB; 3-oxoacyl-[acyl-carrier-protein] synthase II: J0X03_04065, fabF.
26. 3-Oxohexadecanoyl-[acp] <=> (3R)-3-Hydroxypalmitoyl-[acyl-carrier protein]. (3R)-3-Hydroxypalmitoyl-[acyl-carrier protein] + NADP+ <=> 3-Oxohexadecanoyl-[acp] + NADPH + H+ (R04543, EC 1.1.1.100). Catalysed by 3-oxoacyl-[acyl-carrier protein] reductase: J0X03_02100, J0X03_04775, J0X03_08800, fabG, J0X03_21090.
27. (3R)-3-Hydroxypalmitoyl-[acyl-carrier protein] <=> trans-Hexadec-2-enoyl-[acp]. (3R)-3-Hydroxypalmitoyl-[acyl-carrier protein] <=> trans-Hexadec-2-enoyl-[acp] + H2O (R04544, EC 4.2.1.59). Catalysed by 3-hydroxyacyl-[acyl-carrier protein] dehydratase / trans-2-decenoyl-[acyl-carrier protein] isomerase: fabA; 3-hydroxyacyl-[acyl-carrier-protein] dehydratase: fabZ.
28. trans-Hexadec-2-enoyl-[acp] <=> Hexadecanoyl-[acp]. Hexadecanoyl-[acp] + NAD+ <=> trans-Hexadec-2-enoyl-[acp] + NADH + H+ (R04969, EC 1.3.1.9). Catalysed by enoyl-[acyl-carrier protein] reductase / trans-2-enoyl-CoA reductase (NAD+): J0X03_14135.

## Fatty acid biosynthesis, initiation (module M00082, complete in this genome)
1. Acetyl-CoA <=> Malonyl-CoA. ATP + Acetyl-CoA + HCO3- <=> ADP + Orthophosphate + Malonyl-CoA (R00742, EC 6.4.1.2). Catalysed by acetyl-CoA carboxylase, biotin carboxylase subunit: accC (J0X03_02200); acetyl-CoA carboxylase carboxyl transferase subunit alpha: accA (J0X03_04530); acetyl-CoA carboxylase carboxyl transferase subunit beta: accD (J0X03_06805); acetyl-CoA carboxylase biotin carboxyl carrier protein: accB (J0X03_02205).
2. Malonyl-CoA => Malonyl-[acyl-carrier protein]. Malonyl-CoA + Acyl-carrier protein <=> CoA + Malonyl-[acyl-carrier protein] (R01626, EC 2.3.1.39). Catalysed by [acyl-carrier-protein] S-malonyltransferase: fabD (J0X03_14415).
3. From the substrate of step 1: Acetyl-CoA => Acetyl-[acyl-carrier protein]. Reaction R01624. No gene is listed for this step.
4. Acetyl-[acyl-carrier protein] + Malonyl-[acyl-carrier protein] => Acetoacetyl-[acp]. Reaction R04355 (fabB, J0X03_04065, fabF), as in step 1 of module M00083.
* Alternative to steps 3-4: Acetyl-CoA + Malonyl-[acyl-carrier protein] => Acetoacetyl-[acp]. Acetyl-CoA + Malonyl-[acyl-carrier protein] <=> Acetoacetyl-[acp] + CoA + CO2 (R10707, EC 2.3.1.180). Catalysed by 3-oxoacyl-[acyl-carrier-protein] synthase III: J0X03_09540, J0X03_14420.

## Further reactions
* Hexadecanoic acid => Palmitoyl-CoA. ATP + Hexadecanoic acid + CoA <=> AMP + Palmitoyl-CoA + Diphosphate (R01280, EC 6.2.1.3). Catalysed by long-chain-fatty-acid---CoA ligase: fadD (J0X03_10100), J0X03_11595, J0X03_20450.
* Acyl-[acyl-carrier protein] + Malonyl-[acyl-carrier protein] => 3-Oxoacyl-[acyl-carrier protein]. Acyl-[acyl-carrier protein] + Malonyl-[acyl-carrier protein] <=> 3-Oxoacyl-[acyl-carrier protein] + CO2 + Acyl-carrier protein (R02768, EC 2.3.1.179, 2.3.1.41). Catalysed by 3-oxoacyl-[acyl-carrier-protein] synthase I: fabB; 3-oxoacyl-[acyl-carrier-protein] synthase II: J0X03_04065, fabF.
* 3-Oxoacyl-[acyl-carrier protein] <=> (3R)-3-Hydroxyacyl-[acyl-carrier protein]. (3R)-3-Hydroxyacyl-[acyl-carrier protein] + NADP+ <=> 3-Oxoacyl-[acyl-carrier protein] + NADPH + H+ (R02767, EC 1.1.1.100). Catalysed by 3-oxoacyl-[acyl-carrier protein] reductase: J0X03_02100, J0X03_04775, J0X03_08800, fabG, J0X03_21090.
* (3R)-3-Hydroxyacyl-[acyl-carrier protein] <=> trans-2,3-Dehydroacyl-[acyl-carrier protein]. (3R)-3-Hydroxyacyl-[acyl-carrier protein] <=> trans-2,3-Dehydroacyl-[acyl-carrier protein] + H2O (R10208, EC 4.2.1.59). Catalysed by 3-hydroxyacyl-[acyl-carrier protein] dehydratase / trans-2-decenoyl-[acyl-carrier protein] isomerase: fabA; 3-hydroxyacyl-[acyl-carrier-protein] dehydratase: fabZ.
* trans-2,3-Dehydroacyl-[acyl-carrier protein] <=> Acyl-[acyl-carrier protein]. Acyl-[acyl-carrier protein] + NAD+ <=> trans-2,3-Dehydroacyl-[acyl-carrier protein] + NADH + H+ (R01403, EC 1.3.1.9). Catalysed by enoyl-[acyl-carrier protein] reductase / trans-2-enoyl-CoA reductase (NAD+): J0X03_14135.
* Hexadecanoyl-[acp] + Malonyl-[acyl-carrier protein] => 3-Oxostearoyl-[acp]. Hexadecanoyl-[acp] + Malonyl-[acyl-carrier protein] <=> 3-Oxostearoyl-[acp] + Acyl-carrier protein + CO2 (R07762, EC 2.3.1.179, 2.3.1.41). Catalysed by 3-oxoacyl-[acyl-carrier-protein] synthase I: fabB; 3-oxoacyl-[acyl-carrier-protein] synthase II: J0X03_04065, fabF.
* 3-Oxostearoyl-[acp] <=> (3R)-3-Hydroxyoctadecanoyl-[acyl-carrier protein]. 3-Oxostearoyl-[acp] + NADPH + H+ <=> (3R)-3-Hydroxyoctadecanoyl-[acyl-carrier protein] + NADP+ (R07763, EC 1.1.1.100). Catalysed by 3-oxoacyl-[acyl-carrier protein] reductase: J0X03_02100, J0X03_04775, J0X03_08800, fabG, J0X03_21090.
* (3R)-3-Hydroxyoctadecanoyl-[acyl-carrier protein] <=> (2E)-Octadecenoyl-[acp]. (3R)-3-Hydroxyoctadecanoyl-[acyl-carrier protein] <=> (2E)-Octadecenoyl-[acp] + H2O (R07764, EC 2.3.1.-, 4.2.1.-). Catalysed by 3-hydroxyacyl-[acyl-carrier-protein] dehydratase: fabZ.
* trans-Dec-2-enoyl-[acp] <=> cis-Dec-3-enoyl-[acp] (R07639, EC 5.3.3.14). Catalysed by 3-hydroxyacyl-[acyl-carrier protein] dehydratase / trans-2-decenoyl-[acyl-carrier protein] isomerase: fabA.
* Long-chain fatty acid => Long-chain acyl-CoA. ATP + Long-chain fatty acid + CoA <=> AMP + Diphosphate + Long-chain acyl-CoA (R00390, EC 6.2.1.3). Catalysed by long-chain-fatty-acid---CoA ligase: fadD, J0X03_11595, J0X03_20450.

## Other genes on the map
* J0X03_04070: acyl carrier protein [K02078]
* J0X03_07615: acyl carrier protein [K02078]
* acpP (J0X03_14405): acyl carrier protein [K02078]

## Modules complete in this genome
* beta-Oxidation, acyl-CoA synthesis (M00086)
* Fatty acid biosynthesis, initiation (M00082)
* Fatty acid biosynthesis, elongation (M00083)
